Dimethylallyl diphosphate biosynthesis in Subtercola boreus

Class: Isoprenoid biosynthesis. Proteins placed by automatic annotation (unreviewed entries).

Sub-pathway: dimethylallyl diphosphate from isopentenyl diphosphate
Step 1 of 1: isopentenyl-diphosphate Delta-isomerase (EC 5.3.3.2). Genes: idi (B7R54_16770, A0A3E0VMM0)
  isopentenyl diphosphate = dimethylallyl diphosphate [RHEA:23284]
